# Pinene, camphor and geraniol degradation - Streptomyces viridifaciens
KEGG pathway svr00907
Organism: Streptomyces viridifaciens (Prokaryotes > Bacteria > Actinomycetota > Streptomyces)
Derived from the reference map by orthology, which does not show that the pathway is active here.
Class: Metabolism > Metabolism of terpenoids and polyketides

## Reactions
* 3-Hydroxy-3-(4-methylpent-3-en-1-yl)glutaryl-CoA => 7-Methyl-3-oxo-6-octenoyl-CoA. 3-Hydroxy-3-(4-methylpent-3-en-1-yl)glutaryl-CoA <=> 7-Methyl-3-oxo-6-octenoyl-CoA + Acetate (R08090, EC 4.1.3.4). Catalysed by hydroxymethylglutaryl-CoA lyase: CP971_21920.
* 7-Methyl-3-oxo-6-octenoyl-CoA => 5-Methylhex-4-enoyl-CoA. 7-Methyl-3-oxo-6-octenoyl-CoA + CoA <=> 5-Methylhex-4-enoyl-CoA + Acetyl-CoA (R08091, EC 2.3.1.16). Catalysed by acetyl-CoA acyltransferase: CP971_09640.
* (2E)-5-Methylhexa-2,4-dienoyl-CoA => 3-Hydroxy-5-methylhex-4-enoyl-CoA. (2E)-5-Methylhexa-2,4-dienoyl-CoA + H2O <=> 3-Hydroxy-5-methylhex-4-enoyl-CoA (R08093, EC 4.2.1.17). Catalysed by enoyl-CoA hydratase: CP971_06685; 3-hydroxyacyl-CoA dehydrogenase / enoyl-CoA hydratase / 3-hydroxybutyryl-CoA epimerase: CP971_25990.
* 3-Hydroxy-5-methylhex-4-enoyl-CoA => 5-Methyl-3-oxo-4-hexenoyl-CoA. 3-Hydroxy-5-methylhex-4-enoyl-CoA + NAD+ <=> 5-Methyl-3-oxo-4-hexenoyl-CoA + NADH + H+ (R08094, EC 1.1.1.35). Catalysed by 3-hydroxyacyl-CoA dehydrogenase / enoyl-CoA hydratase / 3-hydroxybutyryl-CoA epimerase: CP971_25990.
* 5-Methyl-3-oxo-4-hexenoyl-CoA => 3-Methylcrotonyl-CoA. 5-Methyl-3-oxo-4-hexenoyl-CoA + CoA <=> 3-Methylcrotonyl-CoA + Acetyl-CoA (R08095, EC 2.3.1.16). Catalysed by acetyl-CoA acyltransferase: CP971_09640.
* cis-2-Methyl-5-isopropylhexa-2,5-dienoyl-CoA => 3-Hydroxy-2,6-dimethyl-5-methylene-heptanoyl-CoA. cis-2-Methyl-5-isopropylhexa-2,5-dienoyl-CoA + H2O <=> 3-Hydroxy-2,6-dimethyl-5-methylene-heptanoyl-CoA (R06411, EC 4.2.1.17). Catalysed by enoyl-CoA hydratase: CP971_06685; 3-hydroxyacyl-CoA dehydrogenase / enoyl-CoA hydratase / 3-hydroxybutyryl-CoA epimerase: CP971_25990.
* trans-2-Methyl-5-isopropylhexa-2,5-dienoyl-CoA => 3-Hydroxy-2,6-dimethyl-5-methylene-heptanoyl-CoA. trans-2-Methyl-5-isopropylhexa-2,5-dienoyl-CoA + H2O <=> 3-Hydroxy-2,6-dimethyl-5-methylene-heptanoyl-CoA (R06412, EC 4.2.1.17). Catalysed by enoyl-CoA hydratase: CP971_06685; 3-hydroxyacyl-CoA dehydrogenase / enoyl-CoA hydratase / 3-hydroxybutyryl-CoA epimerase: CP971_25990.
